Organism: Citrus clementina
Source: MapMan bin assignment (PLAZA 5.0)

Homogalacturonan (57):
LOC18037743 LOC18039653 LOC18042788 LOC18055590 LOC18039625 LOC18054746 LOC18047309 LOC18036074 LOC18031422 LOC18032893 LOC18055588 LOC18050261 LOC18050253 LOC18040525 LOC18054743 LOC18039050 LOC18049904 LOC18050255 LOC18048071 LOC18055586 LOC18032010 LOC18048042 LOC18035007 LOC18041627 LOC18055123
LOC18054745 LOC18034619 LOC18055990 Ciclev10029910m.g LOC18050256 LOC18048043 LOC18041542 LOC18045612 LOC18036946 LOC18042117 LOC18054640 LOC18033837 LOC18052688 LOC18037849 LOC18052474 LOC18046728 LOC18040524 LOC18046625 LOC18033831 Ciclev10023588m.g Ciclev10029851m.g LOC18041628 LOC18047568 LOC18049952 LOC18041902
LOC18042853 LOC18032799 Ciclev10000415m.g LOC18038806 LOC18036209 LOC18035601 LOC18054744

Rhamnogalacturonan I (42):
- LOC18050859 (probable beta-D-xylosidase 2)
- LOC18040493 (beta-galactosidase 6)
- LOC18036428 (beta-galactosidase 3)
- LOC18035288 (beta-galactosidase 13)
- LOC18055373 (beta-galactosidase 15)
- LOC18041171 (aldehyde oxidase GLOX)
- LOC18035312 (probable beta-D-xylosidase 5)
- LOC18037835 (probable beta-D-xylosidase 6)
- LOC18040789 (beta-galactosidase 5)
- LOC18033565 (beta-D-xylosidase 1)
- LOC18035117 (beta-galactosidase 8)
- LOC18044608 (O-fucosyltransferase 3)
- LOC18050858 (beta-xylosidase/alpha-L-arabinofuranosidase 1)
- Ciclev10003478m.g
- LOC18041502 (probable beta-D-xylosidase 7)
- LOC18048379 (O-fucosyltransferase 34)
- LOC18033134 (beta-galactosidase 9)
- LOC18036862 (beta-galactosidase 17)
- LOC18038569 (alpha-L-arabinofuranosidase 1)
- LOC18041898 (beta-galactosidase 16)
- LOC18041989 (beta-D-xylosidase 4)
- LOC18055374 (beta-galactosidase 7)
- LOC18053712 (uncharacterized LOC18053712)
- LOC18034941 (beta-galactosidase 3)
- LOC18038296 (O-fucosyltransferase 34)
- LOC18053530 (uncharacterized LOC18053530)
- LOC18049160 (beta-galactosidase 16)
- LOC18047512 (protein trichome birefringence-like 10)
- LOC18037093 (beta-galactosidase 1)
- LOC18038166 (protein trichome birefringence-like 8)
- LOC18053271 (probable beta-D-xylosidase 5)
- LOC18054420 (beta-galactosidase)
- LOC18055375 (beta-galactosidase 7)
- LOC18050078 (probable beta-D-xylosidase 2)
- LOC18052664 (beta-galactosidase 8)
- LOC18053273 (probable beta-D-xylosidase 5)
- LOC18041987 (beta-galactosidase)
- LOC18053272 (probable beta-D-xylosidase 2)
- LOC18052016 (probable arabinosyltransferase ARAD1)
- LOC18037681 (beta-galactosidase 13)
- LOC18051325 (galactan beta-1,4-galactosyltransferase GALS3)
- LOC18033475 (protein trichome birefringence-like 11)

Rhamnogalacturonan II (4):
- LOC18031288 (2-dehydro-3-deoxyphosphooctonate aldolase)
- LOC18045871 (UDP-D-xylose:L-fucose alpha-1,3-D-xylosyltransferase MGP4)
- LOC18049936 (probable arabinose 5-phosphate isomerase)
- LOC18053850 (3-deoxy-manno-octulosonate cytidylyltransferase, mitochondrial)

Xylogalacturonan (6):
- Ciclev10010628m.g
- LOC18038803 (probable glycosyltransferase At5g03795)
- LOC18051733 (probable glycosyltransferase At5g03795)
- LOC18054474 (probable glycosyltransferase At5g11130)
- LOC18054475 (probable glycosyltransferase At5g25310)
- LOC18055830 (probable glycosyltransferase At5g20260)

Modification and degradation (35):
Ciclev10001371m.g, Ciclev10030247m.g, Ciclev10031653m.g, LOC18031919, LOC18032461, LOC18033503, LOC18033611, LOC18035005, LOC18038004, LOC18038730, LOC18039831, LOC18039898, LOC18040027, LOC18040741, LOC18040742, LOC18043481, LOC18043482, LOC18043783, LOC18043787, LOC18044171, LOC18044292, LOC18044854, LOC18045929, LOC18046014, LOC18046097,
LOC18047597, LOC18047640, LOC18048635, LOC18050278, LOC18050474, LOC18050864, LOC18050865, LOC18051079, LOC18053419, LOC18055139

MapMan bin: Cell wall organisation > pectin
Identifier: 21.3
Parent bin: Cell wall organisation
Child terms with annotated genes: Cell wall organisation > pectin > homogalacturonan (57); Cell wall organisation > pectin > rhamnogalacturonan I (42); Cell wall organisation > pectin > rhamnogalacturonan II (4); Cell wall organisation > pectin > xylogalacturonan (6); Cell wall organisation > pectin > modification and degradation (35)
